Proteasomal Pup-dependent pathway in Bifidobacterium tibiigranuli

Class: Protein degradation. Proteins placed by automatic annotation (unreviewed entries).

Other members. Genes: DDE84_09150 (A0A5N6S0F5)
